One subsystem of EMBL GEMs Thermodesulfovibrio yellowstonii DSM 11347, a genome-scale metabolic model of Thermodesulfovibrio yellowstonii DSM 11347: 22 reactions and 32 genes.
The model file names no subsystems; reactions are grouped by the subsystem or pathway that their identifiers have in BiGG, VMH, KEGG or MetaCyc, so a group may be only a fragment of its pathway.

1. 3-deoxy-D-arabino-heptulosonate 7-phosphate synthetase, EC 2.5.1.54
   D-Erythrose 4-phosphate + H2O + Phosphoenolpyruvate -> 2-Dehydro-3-deoxy-D-arabino-heptonate 7-phosphate + Phosphate  (cytosol)
   Genes: YP_002249333.1 or YP_002249556.1

2. 3-dehydroquinate synthase, EC 4.2.3.4
   2-Dehydro-3-deoxy-D-arabino-heptonate 7-phosphate -> 3-Dehydroquinate + Phosphate  (cytosol)
   Genes: YP_002248006.1

3. 3-dehydroquinate dehydratase, irreversible, EC 4.2.1.10
   3-Dehydroquinate -> 3-Dehydroshikimate + H2O  (cytosol)
   Genes: YP_002249570.1

4. Shikimate dehydrogenase, EC 1.1.1.282
   3-Dehydroshikimate + H+ + NADPH <-> NADP+ + Shikimate  (cytosol)
   Genes: YP_002248270.1

5. Shikimate kinase, EC 2.7.1.71
   ATP + Shikimate -> ADP + H+ + Shikimate 5-phosphate  (cytosol)
   Genes: YP_002248005.1

6. 3-phosphoshikimate 1-carboxyvinyltransferase, EC 2.5.1.19
   Phosphoenolpyruvate + Shikimate 5-phosphate <-> 5-O-(1-Carboxyvinyl)-3-phosphoshikimate + Phosphate  (cytosol)
   Genes: YP_002249558.1

7. Chorismate synthase, EC 4.2.3.5
   5-O-(1-Carboxyvinyl)-3-phosphoshikimate -> Chorismate + Phosphate  (cytosol)
   Genes: YP_002248467.1

8. Anthranilate synthase, EC 4.1.3.27
   Chorismate + L-Glutamine -> Anthranilate + L-Glutamate + H+ + Pyruvate  (cytosol)
   Genes: YP_002249262.1 or (YP_002248350.1 and YP_002248351.1)

9. Anthranilate phosphoribosyltransferase, EC 2.4.2.18
   Anthranilate + 5-Phospho-alpha-D-ribose 1-diphosphate -> Diphosphate + N-(5-Phospho-D-ribosyl)anthranilate  (cytosol)
   Genes: YP_002248352.1

10. Phosphoribosylanthranilate isomerase (irreversible), EC 5.3.1.24
   N-(5-Phospho-D-ribosyl)anthranilate -> 1-(2-Carboxyphenylamino)-1-deoxy-D-ribulose 5-phosphate  (cytosol)
   Genes: YP_002248779.1

11. Indole-3-glycerol-phosphate synthase, EC 4.1.1.48
   1-(2-Carboxyphenylamino)-1-deoxy-D-ribulose 5-phosphate + H+ -> C'-(3-Indolyl)-glycerol 3-phosphate + CO2 + H2O  (cytosol)
   Genes: YP_002247875.1

12. Tryptophan synthase (indoleglycerol phosphate), EC 4.2.1.20
   C'-(3-Indolyl)-glycerol 3-phosphate + L-Serine -> Glyceraldehyde 3-phosphate + H2O + L-Tryptophan  (cytosol)
   Genes: (YP_002247936.1 and YP_002248403.1) or (YP_002248403.1 and YP_002248404.1)

13. Tryptophanase (L-tryptophan), EC 4.1.99.1
   H2O + L-Tryptophan <-> Indole + Ammonium + Pyruvate  (cytosol)

14. Tryptophan synthase (indole), EC 4.2.1.20
   Indole + L-Serine -> H2O + L-Tryptophan  (cytosol)
   Genes: YP_002247936.1 or YP_002248404.1

15. Phenylalanine transaminase, EC 2.6.1.9
   2-Oxoglutarate + L-Phenylalanine <-> L-Glutamate + Phenylpyruvate  (cytosol)
   Genes: YP_002247988.1 or YP_002248189.1 or YP_002248804.1 or YP_002248977.1 or YP_002249555.1

16. Tyrosine transaminase, EC 2.6.1.1, 2.6.1.5, 2.6.1.57
   2-Oxoglutarate + L-Tyrosine <-> 3-(4-Hydroxyphenyl)pyruvate + L-Glutamate  (cytosol)
   Genes: YP_002247988.1 or YP_002248189.1 or YP_002248804.1 or YP_002249555.1

17. Indolepyruvate ferredoxin oxidoreductase (hydroxyphenylpyvurate)
   3-(4-Hydroxyphenyl)pyruvate + CoA + Ferredoxin (oxidized form 4:2) <-> CO2 + H+ + 4 Hydroxyphenylacetyl CoA C29H42N7O18P3S + Ferredoxin (reduced form 4:2)  (cytosol)
   Genes: (YP_002247876.1 and YP_002247877.1) or (YP_002248620.1 and YP_002248625.1) or (YP_002248459.1 and YP_002248872.1 and YP_002248873.1 and YP_002249761.1)

18. Indolepyruvate ferredoxin oxidoreductase (phenylpyvurate)
   CoA + Phenylpyruvate + Ferredoxin (oxidized form 4:2) <-> CO2 + H+ + Phenylacetyl-CoA + Ferredoxin (reduced form 4:2)  (cytosol)
   Genes: (YP_002247876.1 and YP_002247877.1) or (YP_002248620.1 and YP_002248625.1) or (YP_002248459.1 and YP_002248872.1 and YP_002248873.1 and YP_002249761.1)

19. Indolepyruvate ferredoxin oxidoreductase
   CoA + Indolepyruvate + Ferredoxin (oxidized form 4:2) <-> CO2 + H+ + Ferredoxin (reduced form 4:2) + S-2-(indol-3-yl)acetyl-CoA  (cytosol)
   Genes: (YP_002247876.1 and YP_002247877.1) or (YP_002248620.1 and YP_002248625.1) or (YP_002248459.1 and YP_002248872.1 and YP_002248873.1 and YP_002249761.1)

20. Chorismate mutase, EC 5.4.99.5
   Chorismate -> Prephenate  (cytosol)
   Genes: YP_002249554.1 or YP_002249556.1

21. Prephenate dehydrogenase, EC 1.3.1.12
   NAD+ + Prephenate -> 3-(4-Hydroxyphenyl)pyruvate + CO2 + NADH  (cytosol)
   Genes: YP_002249557.1

22. Prephenate dehydratase, EC 4.2.1.91
   H+ + Prephenate -> CO2 + H2O + Phenylpyruvate  (cytosol)
   Genes: YP_002249554.1

Subsystem: Tyrosine, Tryptophan, and Phenylalanine Metabolism